Pathway: Glycerophospholipid metabolism - Natronomonas halophila
KEGG pathway nho00564
Organism: Natronomonas halophila (Prokaryotes > Archaea > Methanobacteriota > Natronomonas)
Derived from the reference map by orthology, which does not show that the pathway is active here.
Only part of this genome's gene assignments is listed here.
Class: Metabolism > Lipid metabolism

## Phosphatidylcholine (PC) biosynthesis, PE => PC (module M00091, complete in this genome)
1) Phosphatidylethanolamine => Phosphatidyl-N-methylethanolamine. S-Adenosyl-L-methionine + Phosphatidylethanolamine <=> S-Adenosyl-L-homocysteine + Phosphatidyl-N-methylethanolamine (R02056, EC 2.1.1.17). Catalysed by phosphatidylethanolamine/phosphatidyl-N-methylethanolamine N-methyltransferase: HWV23_11990.
2) Phosphatidyl-N-methylethanolamine => Phosphatidyl-N-dimethylethanolamine. S-Adenosyl-L-methionine + Phosphatidyl-N-methylethanolamine <=> S-Adenosyl-L-homocysteine + Phosphatidyl-N-dimethylethanolamine (R03424, EC 2.1.1.71). Catalysed by phosphatidylethanolamine/phosphatidyl-N-methylethanolamine N-methyltransferase: HWV23_11990.
3) Phosphatidyl-N-dimethylethanolamine => Phosphatidylcholine. S-Adenosyl-L-methionine + Phosphatidyl-N-dimethylethanolamine <=> S-Adenosyl-L-homocysteine + Phosphatidylcholine (R01320, EC 2.1.1.71). Catalysed by phosphatidylethanolamine/phosphatidyl-N-methylethanolamine N-methyltransferase: HWV23_11990.

## Further reactions
* Phosphatidylserine => Phosphatidylethanolamine. Phosphatidylserine <=> Phosphatidylethanolamine + CO2 (R02055, EC 4.1.1.65). Catalysed by phosphatidylserine decarboxylase: HWV23_15985.
* Glycerone phosphate => sn-Glycerol 1-phosphate. sn-Glycerol 1-phosphate + NAD+ <=> Glycerone phosphate + NADH + H+ (R05679, EC 1.1.1.261). Catalysed by glycerol-1-phosphate dehydrogenase [NAD(P)+]: HWV23_13430.
* 2,3-Bis-(O-geranylgeranyl)-sn-glycerol 1-phosphate => CDP-2,3-bis-(O-geranylgeranyl)-sn-glycerol. CTP + 2,3-Bis-(O-geranylgeranyl)-sn-glycerol 1-phosphate <=> Diphosphate + CDP-2,3-bis-(O-geranylgeranyl)-sn-glycerol (R08966, EC 2.7.7.67). Catalysed by CDP-2,3-bis-(O-geranylgeranyl)-sn-glycerol synthase: HWV23_06655.
* Glycerone phosphate => sn-Glycerol 1-phosphate. sn-Glycerol 1-phosphate + NADP+ <=> Glycerone phosphate + NADPH + H+ (R05680, EC 1.1.1.261). Catalysed by glycerol-1-phosphate dehydrogenase [NAD(P)+]: HWV23_13430.

## Modules complete in this genome
* Phosphatidylcholine (PC) biosynthesis, PE => PC (M00091)
